External stimuli response > pathogen > defense mechanisms > defensin activities > defensin (PDF2)
Beta vulgaris, MapMan bin assignment (PLAZA 5.0)

Identifier: 26.9.3.2.2
Parent bin: External stimuli response > pathogen > defense mechanisms > defensin activities

Genes assigned to this bin (8):
EL10Ac1g02051 EL10Ac1g02052 EL10Ac5g10881 EL10Ac5g10882 EL10Ac5g10883 EL10Ac5g10884 EL10Ac5g10885 EL10Ac7g17637
